EMBL GEMs Balneatrix alpica DSM 16621: Glycine and Serine Metabolism
Organism: Balneatrix alpica DSM 16621
9 reactions and 16 genes.
The model file names no subsystems; reactions are grouped by the subsystem or pathway that their identifiers have in BiGG, VMH, KEGG or MetaCyc, so a group may be only a fragment of its pathway.

1. Glycerate kinase, EC 2.7.1.31
   ATP + (R)-Glycerate -> D-Glycerate 2-phosphate + ADP + H+  (cytosol)
   Genes: WP_027311752.1

2. Phosphoglycerate dehydrogenase, EC 1.1.1.95
   3-Phospho-D-glycerate + NAD+ -> 3-Phosphohydroxypyruvate + H+ + NADH  (cytosol)
   Genes: WP_027311730.1

3. Phosphoserine transaminase, EC 2.6.1.52
   3-Phosphohydroxypyruvate + L-Glutamate -> 2-Oxoglutarate + O-Phospho-L-serine  (cytosol)
   Genes: WP_027313140.1

4. Phosphoserine phosphatase (L-serine), EC 3.1.3.3
   H2O + O-Phospho-L-serine -> Phosphate + L-Serine  (cytosol)
   Genes: WP_027311832.1 or WP_027312878.1 or WP_081414315.1

5. Glycine hydroxymethyltransferase, reversible, EC 2.1.2.1
   L-Serine + 5,6,7,8-Tetrahydrofolate <-> Glycine + H2O + 5,10-Methylenetetrahydrofolate  (cytosol)
   Genes: WP_027312501.1 or WP_027313418.1 or WP_027313925.1

6. Glycine C-acetyltransferase, EC 2.3.1.37
   Acetyl-CoA + Glycine <-> L-2-Amino-3-oxobutanoate + CoA  (cytosol)
   Genes: WP_027311442.1

7. L-serine deaminase, EC 4.3.1.19
   L-Serine -> Ammonium + Pyruvate  (cytosol)
   Genes: WP_027311513.1 or WP_027312832.1 or WP_027313417.1 or WP_027313901.1

8. D-serine deaminase, EC 4.3.1.18
   D-Serine -> Ammonium + Pyruvate  (cytosol)
   Genes: WP_081414410.1

9. L-threonine dehydrogenase, EC 1.1.1.103
   NAD+ + L-Threonine -> L-2-Amino-3-oxobutanoate + H+ + NADH  (cytosol)
   Genes: WP_027311441.1

Genes: WP_027312501.1, WP_027313418.1, WP_027313925.1, WP_027311442.1, WP_027311752.1, WP_027311730.1, WP_027313140.1, WP_027311832.1, WP_027312878.1, WP_081414315.1, WP_081414410.1, WP_027311513.1, WP_027312832.1, WP_027313417.1, WP_027313901.1, WP_027311441.1